Cell cycle organisation > cell cycle control > regulation > MuvB/DREAM regulatory complexes
Brachypodium distachyon, MapMan bin assignment (PLAZA 5.0)

Identifier: 13.1.2.1
Parent bin: Cell cycle organisation > cell cycle control > regulation
Child terms with annotated genes: Cell cycle organisation > cell cycle control > regulation > MuvB/DREAM regulatory complexes > component ALY (2); Cell cycle organisation > cell cycle control > regulation > MuvB/DREAM regulatory complexes > component LIN52-like (2); Cell cycle organisation > cell cycle control > regulation > MuvB/DREAM regulatory complexes > component TCX5/6 (4); Cell cycle organisation > cell cycle control > regulation > MuvB/DREAM regulatory complexes > E2F-DP dimer (7)

Cell cycle organisation > cell cycle control > regulation > MuvB/DREAM regulatory complexes > component ALY (2):
LOC100834481, LOC100842465

Cell cycle organisation > cell cycle control > regulation > MuvB/DREAM regulatory complexes > component LIN52-like (2):
- LOC100825460 (uncharacterized LOC100825460)
- LOC104581897 (stress response protein NST1)

Cell cycle organisation > cell cycle control > regulation > MuvB/DREAM regulatory complexes > component TCX5/6 (4):
LOC100826444, LOC100829506, LOC100843440, LOC100845699

Cell cycle organisation > cell cycle control > regulation > MuvB/DREAM regulatory complexes > E2F-DP dimer (7):
- LOC100839650 (transcription factor E2FA)
- LOC100829559 (transcription factor E2FC)
- LOC100830591 (transcription factor E2FA)
- LOC100823596 (transcription factor E2FA)
- LOC100837384 (transcription factor-like protein DPB)
- LOC100840033 (transcription factor-like protein DPB)
- LOC100821858 (transcription factor-like protein DPB)
